A KEGG organism pathway
Organism: Nordella sp. HKS 07 (Prokaryotes > Bacteria > Alphaproteobacteria > Nordella)
Derived from the reference map by orthology, which does not show that the pathway is active here.

Reactions
* Succinate + Quinone => Fumarate + Hydroquinone. Quinone + Succinate <=> Hydroquinone + Fumarate (R02164, EC 1.3.5.1). Catalysed by succinate dehydrogenase flavoprotein subunit: G5V57_09810; succinate dehydrogenase iron-sulfur subunit: G5V57_09815; succinate dehydrogenase membrane anchor subunit: sdhD (G5V57_09805).
* Ubiquinone + NADH + H+ => Ubiquinol + NAD+. Ubiquinone + NADH + H+ + 4 H+ <=> Ubiquinol + NAD+ + 4 H+ (R11945, EC 7.1.1.2). Catalysed by NADH-quinone oxidoreductase subunit A: G5V57_25860; NADH-quinone oxidoreductase subunit B: G5V57_25865; NADH-quinone oxidoreductase subunit C: G5V57_25870; NADH-quinone oxidoreductase subunit D: G5V57_25875; NADH-quinone oxidoreductase subunit E: nuoE (G5V57_25880), G5V57_27235; NADH-quinone oxidoreductase subunit F: nuoF (G5V57_25885); NADH-quinone oxidoreductase subunit G: G5V57_25890; NADH-quinone oxidoreductase subunit H: nuoH (G5V57_25895); NADH-quinone oxidoreductase subunit I: nuoI (G5V57_25905); NADH-quinone oxidoreductase subunit J: G5V57_25910; NADH-quinone oxidoreductase subunit K: nuoK (G5V57_25915); NADH-quinone oxidoreductase subunit L: nuoL (G5V57_25920); NADH-quinone oxidoreductase subunit M: G5V57_25925; NADH-quinone oxidoreductase subunit N: nuoN (G5V57_25930).

Other genes on the map
* ccoN (G5V57_08595): cytochrome-c oxidase, cbb3-type subunit I [K00404; EC 7.1.1.9]
* ccoN (G5V57_32285): cytochrome-c oxidase, cbb3-type subunit I [K00404; EC 7.1.1.9]
* ccoO (G5V57_08590): cytochrome c oxidase cbb3-type subunit II [K00405]
* ccoO (G5V57_32280): cytochrome c oxidase cbb3-type subunit II [K00405]
* ccoP (G5V57_08580): cytochrome c oxidase cbb3-type subunit III [K00406]
* ccoP (G5V57_32270): cytochrome c oxidase cbb3-type subunit III [K00406]
* petA (G5V57_00985): ubiquinol-cytochrome c reductase iron-sulfur subunit [K00411; EC 7.1.1.8]
* G5V57_05425: cytochrome ubiquinol oxidase subunit I [K00425; EC 7.1.1.7]
* G5V57_30895: cytochrome ubiquinol oxidase subunit I [K00425; EC 7.1.1.7]
* cydB (G5V57_05430): cytochrome d ubiquinol oxidase subunit II [K00426; EC 7.1.1.7]
* cydB (G5V57_30890): cytochrome d ubiquinol oxidase subunit II [K00426; EC 7.1.1.7]
* G5V57_25125: RNA degradosome polyphosphate kinase [K00937; EC 2.7.4.1]
* G5V57_04585: inorganic diphosphatase [K01507; EC 3.6.1.1]
* ppa (G5V57_10200): inorganic diphosphatase [K01507; EC 3.6.1.1]
* G5V57_23360: inorganic diphosphatase [K01507; EC 3.6.1.1]
* G5V57_16560: ATP F0F1 synthase subunit B [K02109]
* G5V57_09195: F0F1 ATP synthase subunit alpha [K02111; EC 7.1.2.2, 7.2.2.1]
* atpD (G5V57_09185): F0F1 ATP synthase subunit beta [K02112; EC 7.1.2.2, 7.2.2.1]
* G5V57_16445: protoheme IX farnesyltransferase [K02257; EC 2.5.1.141]
* G5V57_26285: heme A synthase [K02259; EC 1.17.99.9]
* ctaD (G5V57_16440): cytochrome c oxidase subunit I [K02274; EC 7.1.1.9]
* coxB (G5V57_16435): cytochrome c oxidase subunit II [K02275; EC 7.1.1.9]
* G5V57_16460: cytochrome c oxidase subunit 3 [K02276; EC 7.1.1.9]
* G5V57_03835: NAD(P)/FAD-dependent oxidoreductase [K03885; EC 1.6.5.9]
* G5V57_23780: FAD-dependent oxidoreductase [K03885; EC 1.6.5.9]
* G5V57_29655: NAD(P)/FAD-dependent oxidoreductase [K03885; EC 1.6.5.9]
* G5V57_04995: c-type cytochrome [K08738]
* G5V57_14620: (GenBAnk) cytochrome c family protein [K08738]
* ppk2 (G5V57_06535): polyphosphate kinase 2 [K22468; EC 2.7.4.34]

The pathway described above: Oxidative phosphorylation - Nordella sp. HKS 07
KEGG pathway noh00190
Class: Metabolism > Energy metabolism

Modules complete in this genome
* Cytochrome c oxidase, cbb3-type (M00156)
* NADH:quinone oxidoreductase, prokaryotes (M00144)
* Cytochrome bc1 complex respiratory unit (M00151)
* Cytochrome c oxidase, prokaryotes (M00155)
* F-type ATPase, prokaryotes and chloroplasts (M00157)
